Organism: Schrenkiella parvula
Source: MapMan bin assignment (PLAZA 5.0)

Genes assigned to this bin (1):
- Sp7g25020

MapMan bin: Vesicle trafficking > endocytic trafficking > ESCRT-mediated sorting > ESCRT-II complex > component VPS22
Identifier: 22.4.1.2.1
Parent bin: Vesicle trafficking > endocytic trafficking > ESCRT-mediated sorting > ESCRT-II complex
